Methylglyoxal Metabolism in Pandoraea pnomenusa DSM 16536
Subsystem of EMBL GEMs Pandoraea pnomenusa DSM 16536, a genome-scale metabolic model of Pandoraea pnomenusa DSM 16536. It holds 4 reactions and 7 genes.
The model file names no subsystems; reactions are grouped by the subsystem or pathway that their identifiers have in BiGG, VMH, KEGG or MetaCyc, so a group may be only a fragment of its pathway.

1. Methylglyoxal synthase, EC 4.2.3.3
   Dihydroxyacetone phosphate → Methylglyoxal + Phosphate  (cytosol)
   Genes: WP_023594678.1 (can also be spontaneous)

2. Aldose reductase (methylglyoxal), EC 1.1.1.-
   H+ + Methylglyoxal + NADPH → Acetol + NADP+  (cytosol)
   Genes: X636_RS12990 or WP_023597644.1 or WP_038619764.1

3. Lactoylglutathione lyase, EC 4.4.1.5
   Reduced glutathione + Methylglyoxal → (R)-S-Lactoylglutathione  (cytosol)
   Genes: gloA

4. Hydroxyacylglutathione hydrolase, EC 3.1.2.6
   H2O + (R)-S-Lactoylglutathione → Reduced glutathione + H+ + D-Lactate  (cytosol)
   Genes: X636_RS18685 or gloB